Pathway: Pyrimidine metabolism - Berryella wangjianweii
KEGG pathway bwa00240
Organism: Berryella wangjianweii (Prokaryotes > Bacteria > Actinomycetota > Berryella)
Projected from a reference pathway through KEGG orthologs, so not all of it need apply to this organism.
Class: Metabolism > Nucleotide metabolism

## Pyrimidine deoxyribonucleotide biosynthesis, UDP => dTTP (module M00938, complete in this genome)
1. UDP => dUDP. dUDP + Thioredoxin disulfide + H2O <=> Thioredoxin + UDP (R02018, EC 1.17.4.1). Catalysed by ribonucleoside-diphosphate reductase alpha chain: HLV38_02425; ribonucleoside-diphosphate reductase beta chain: HLV38_02430.
2. dUDP <=> dUTP. ATP + dUDP <=> ADP + dUTP (R02331, EC 2.7.4.6). Catalysed by nucleoside-diphosphate kinase: ndk (HLV38_03425).
3. dUTP => dUMP. dUTP + H2O <=> dUMP + Diphosphate (R02100, EC 3.6.1.23). Catalysed by dUTP diphosphatase: dut (HLV38_01640).
4. dUMP => dTMP. dUMP + 5,10-Methylenetetrahydrofolate <=> Dihydrofolate + dTMP (R02101, EC 2.1.1.45). Catalysed by thymidylate synthase: thyA (HLV38_06305).
5. dTMP => dTDP. ATP + dTMP <=> ADP + dTDP (R02094, EC 2.7.4.9). Catalysed by dTMP kinase: tmk (HLV38_03035).
6. dTDP <=> dTTP. ATP + dTDP <=> ADP + dTTP (R02093, EC 2.7.4.6). Catalysed by nucleoside-diphosphate kinase: ndk.

## Deoxyribonucleotide biosynthesis, ADP/GDP/CDP/UDP => dATP/dGTP/dCTP/dUTP (module M00053, complete in this genome)
1. ADP => dADP. dADP + Thioredoxin disulfide + H2O <=> Thioredoxin + ADP (R02017, EC 1.17.4.1). Catalysed by ribonucleoside-diphosphate reductase alpha chain: HLV38_02425; ribonucleoside-diphosphate reductase beta chain: HLV38_02430.
2. dADP => dATP. ATP + dADP <=> ADP + dATP (R01137, EC 2.7.4.6). Catalysed by nucleoside-diphosphate kinase: ndk.
3. New starting compound: GDP => dGDP. dGDP + Thioredoxin disulfide + H2O <=> GDP + Thioredoxin (R02019, EC 1.17.4.1). Catalysed by ribonucleoside-diphosphate reductase alpha chain: HLV38_02425; ribonucleoside-diphosphate reductase beta chain: HLV38_02430.
4. dGDP => dGTP. ATP + dGDP <=> ADP + dGTP (R01857, EC 2.7.4.6). Catalysed by nucleoside-diphosphate kinase: ndk.
5. New starting compound: CDP => dCDP. dCDP + Thioredoxin disulfide + H2O <=> Thioredoxin + CDP (R02024, EC 1.17.4.1). Catalysed by ribonucleoside-diphosphate reductase alpha chain: HLV38_02425; ribonucleoside-diphosphate reductase beta chain: HLV38_02430.
6. dCDP <=> dCTP. ATP + dCDP <=> ADP + dCTP (R02326, EC 2.7.4.6). Catalysed by nucleoside-diphosphate kinase: ndk.
7. New starting compound: UDP => dUDP. Reaction R02018 (HLV38_02425, HLV38_02430), as in step 1 of module M00938.
8. dUDP <=> dUTP. Reaction R02331 (ndk), as in step 2 of module M00938.

## De novo pyrimidine biosynthesis, glutamine (+ PRPP) => UMP (module M00051, partly present)
1. L-Glutamine => Carbamoyl phosphate. 2 ATP + L-Glutamine + HCO3- + H2O <=> 2 ADP + Orthophosphate + L-Glutamate + Carbamoyl phosphate (R00575, EC 6.3.5.5). Catalysed by carbamoyl-phosphate synthase large subunit: carB (HLV38_01880); carbamoyl-phosphate synthase small subunit: carA (HLV38_01885).
2. Carbamoyl phosphate => N-Carbamoyl-L-aspartate. Carbamoyl phosphate + L-Aspartate <=> Orthophosphate + N-Carbamoyl-L-aspartate (R01397, EC 2.1.3.2). Catalysed by aspartate carbamoyltransferase catalytic subunit: HLV38_01895.
3. N-Carbamoyl-L-aspartate <=> (S)-Dihydroorotate. (S)-Dihydroorotate + H2O <=> N-Carbamoyl-L-aspartate (R01993, EC 3.5.2.3). Catalysed by dihydroorotase: HLV38_01890.
4. (S)-Dihydroorotate <=> Orotate. (S)-Dihydroorotate + NAD+ <=> Orotate + H+ + NADH (R01869, EC 1.3.1.14). Catalysed by dihydroorotate dehydrogenase electron transfer subunit: HLV38_01875; dihydroorotate dehydrogenase (NAD+) catalytic subunit: HLV38_01870.
5. Orotate + 5-Phospho-alpha-D-ribose 1-diphosphate <=> Orotidine 5'-phosphate. Orotidine 5'-phosphate + Diphosphate <=> Orotate + 5-Phospho-alpha-D-ribose 1-diphosphate (R01870, EC 2.4.2.10). Catalysed by orotate phosphoribosyltransferase: pyrE (HLV38_02930).
6. Orotidine 5'-phosphate => UMP. Orotidine 5'-phosphate <=> UMP + CO2 (R00965, EC 4.1.1.23). Catalysed by orotidine-5'-phosphate decarboxylase: pyrF (HLV38_01865).

## Pyrimidine ribonucleotide biosynthesis, UMP => UDP/UTP,CDP/CTP (module M00052, partly present)
1. UMP <=> UDP. ATP + UMP <=> ADP + UDP (R00158, EC 2.7.4.22). Catalysed by uridylate kinase: HLV38_02870.
2. UDP <=> UTP. ATP + UDP <=> ADP + UTP (R00156, EC 2.7.4.6). Catalysed by nucleoside-diphosphate kinase: ndk.
3. UTP => CTP. Reaction R00571 or R00573. No gene is listed for this step.
4. CTP <=> CDP. ATP + CDP <=> ADP + CTP (R00570, EC 2.7.4.6). Catalysed by nucleoside-diphosphate kinase: ndk.

## Further reactions
* Uracil => UMP. UMP + Diphosphate <=> Uracil + 5-Phospho-alpha-D-ribose 1-diphosphate (R00966, EC 2.4.2.9). Catalysed by uracil phosphoribosyltransferase: upp (HLV38_04300); pyrimidine operon attenuation protein / uracil phosphoribosyltransferase: pyrR (HLV38_01900).
* dUMP => dUDP. ATP + dUMP <=> ADP + dUDP (R02098, EC 2.7.4.9). Catalysed by dTMP kinase: tmk.
* dTTP => dTMP. dTTP + H2O <=> dTMP + Diphosphate (R11323, EC 3.6.1.-). Catalysed by nucleoside triphosphate pyrophosphatase: maf (HLV38_06890).
* UTP => UMP. UTP + H2O <=> UMP + Diphosphate (R00662, EC 3.6.1.-). Catalysed by nucleoside triphosphate pyrophosphatase: maf.
* UTP => dUTP. UTP + Formate <=> dUTP + CO2 + H2O (R11635, EC 1.1.98.6). Catalysed by ribonucleoside-triphosphate reductase (formate): nrdD (HLV38_00295).
* CTP => CMP. CTP + H2O <=> CMP + Diphosphate (R00515, EC 3.6.1.-). Catalysed by nucleoside triphosphate pyrophosphatase: maf.
* CMP <=> CDP. ATP + CMP <=> ADP + CDP (R00512, EC 2.7.4.25). Catalysed by CMP/dCMP kinase: HLV38_00550.
* dCMP <=> dCDP. ATP + dCMP <=> ADP + dCDP (R01665, EC 2.7.4.25). Catalysed by CMP/dCMP kinase: HLV38_00550.
* 2'-Deoxy-5-hydroxymethylcytidine-5'-diphosphate => 2'-Deoxy-5-hydroxymethylcytidine-5'-triphosphate. 2'-Deoxy-5-hydroxymethylcytidine-5'-diphosphate + ATP <=> 2'-Deoxy-5-hydroxymethylcytidine-5'-triphosphate + ADP (R00139, EC 2.7.4.6). Catalysed by nucleoside-diphosphate kinase: ndk.
* dCTP => dUTP. dCTP + H2O <=> dUTP + Ammonia (R02325, EC 3.5.4.13). Catalysed by dCTP deaminase: HLV38_04880.
* CTP => dCTP. CTP + Formate <=> dCTP + CO2 + H2O (R11636, EC 1.1.98.6). Catalysed by ribonucleoside-triphosphate reductase (formate): nrdD.

## Modules complete in this genome
* Deoxyribonucleotide biosynthesis, ADP/GDP/CDP/UDP => dATP/dGTP/dCTP/dUTP (M00053)
* Pyrimidine deoxyribonucleotide biosynthesis, UDP => dTTP (M00938)
